Gut microbiome atlas model msp_1340: Reactions with no subsystem (part 2 of 3)
Organism: unclassified Butyricimonas (metagenomic species pangenome msp_1340)
473 reactions.

139. (S)-3-Methyl-2-oxopentanoate:[dihydrolipoyllysine-residue (rxn02950), EC 1.2.4.4
   H+ + Lipoamide + 3MOP -> CO2 + S-(2-Methylbutanoyl)-dihydrolipoamide  (cytosol)

140. (S)-2-methylbutanoyl-CoA:enzyme N6-(dihydrolipoyl)lysine (rxn02271), EC 2.3.1.168
   Dihydrolipoamide + 2-Methylbutyryl-CoA <-> CoA + S-(2-Methylbutanoyl)-dihydrolipoamide  (cytosol)

141. 4-methyl-2-oxopentanoate:[dihydrolipoyllysine-residue (rxn06031), EC 1.2.4.4
   H+ + 4MOP + Lipoamide -> CO2 + S-(3-Methylbutanoyl)-dihydrolipoamide-E  (cytosol)

142. (S)-3-Methyl-2-oxopentanoate:[dihydrolipoyllysine-residue (rxn06621), EC 1.2.4.4
   H+ + Lipoamide + 3MOP -> CO2 + S-(2-Methylbutanoyl)-dihydrolipoamide-E  (cytosol)

143. Glutaryl-CoA:dihydrolipoamide S-succinyltransferase (rxn01873), EC 2.3.1.61
   Glutaryl-CoA + Dihydrolipoamide <-> CoA + S-Glutaryldihydrolipoamide  (cytosol)

144. Taurodeoxycholate amidohydrolase (rxn03095), EC 3.5.1.24
   H2O + Taurodeoxycholate <-> Taurine + Deoxycholate  (cytosol)

145. D-Glucose-6-phosphate ketol-isomerase (rxn00558), EC 5.3.1.9
   D-glucose-6-phosphate <-> D-fructose-6-phosphate  (cytosol)

146. Pyrophosphate:D-fructose-6-phosphate 1-phosphotransferase (rxn00551), EC 2.7.1.90
   PPi + D-fructose-6-phosphate -> Phosphate + H+ + D-fructose-1,6-bisphosphate  (cytosol)

147. CTP:D-fructose-6-phosphate 1-phosphotransferase (rxn00554), EC 2.7.1.11
   CTP + D-fructose-6-phosphate -> CDP + D-fructose-1,6-bisphosphate  (cytosol)

148. CTP:pyruvate O2-phosphotransferase (rxn00411), EC 2.7.1.40
   Phosphoenolpyruvate + CDP -> Pyruvate + CTP  (cytosol)

149. Cystathionine L-homocysteine-lyase (deaminating) (rxn00950), EC 4.4.1.8
   H2O + Cystathionine <-> NH3 + Pyruvate + Homocysteine  (cytosol)

150. rxn05938, EC 1.2.7.1
   CoA + Pyruvate + Oxidizedferredoxin -> CO2 + Acetyl-CoA + H+ + Reducedferredoxin  (cytosol)

151. 2-oxoglutarate synthase (rev) (rxn05939), EC 1.2.7.3
   CO2 + H+ + Succinyl-CoA + Reducedferredoxin <-> CoA + 2-Oxoglutarate + Oxidizedferredoxin  (cytosol)

152. 4-Hydroxy-L-glutamate:2-oxoglutarate aminotransferase (rxn02339), EC 2.6.1.23, 2.6.1.1
   2-Oxoglutarate + 4-Hydroxy-L-glutamate <-> L-Glutamate + 4-Hydroxy-2-oxoglutarate  (cytosol)

153. 10-Formyltetrahydrofolate:L-glutamate ligase (ADP-forming) (rxn01210), EC 6.3.2.12, 6.3.2.17
   ATP + L-Glutamate + 10-Formyltetrahydrofolate -> ADP + Phosphate + H+ + 10-Formyl-THF-L-glutamate  (cytosol)

154. 10-Formyltetrahydrofolyl L-glutamate:L-glutamate gamma-ligase (rxn06882), EC 6.3.2.17
   ATP + L-Glutamate + 10-Formyl-THF-L-glutamate -> ADP + Phosphate + H+ + 10-Formyl-THF-polyglutamate  (cytosol)

155. rxn11732, EC 1.1.1.95
   NADH + 2-Oxoglutarate + H+ -> NAD + 2-Hydroxyglutarate  (cytosol)

156. rxn11735, EC 6.4.1.7
   ATP + 2-Oxoglutarate + H2CO3 -> ADP + Phosphate + H+ + Oxalosuccinate  (cytosol)

157. Reduced ferredoxin:H+ oxidoreductase (rxn05759), EC 1.12.7.2
   2 Oxidizedferredoxin + H2 -> 2 H+ + 2 Reducedferredoxin  (cytosol)

158. 2-oxobutanoate:ferredoxin 2-oxidoreductase (CoA-propionylating) (rxn05940), EC 1.2.7.1, 1.2.7.2
   CoA + 2-Oxobutyrate + Oxidizedferredoxin <-> CO2 + H+ + Propionyl-CoA + Reducedferredoxin  (cytosol)

159. 3-(indol-3-yl)pyruvate:ferredoxin oxidoreductase (rxn07193), EC 1.2.7.8
   CO2 + H+ + S-2-(Indol-3-yl)acetyl-CoA + Reducedferredoxin -> CoA + Indolepyruvate + Oxidizedferredoxin  (cytosol)

160. Hypothetical enzyme (rxn13147)
   H2O + Pyruvate + Glyceraldehyde3-phosphate -> Phosphate + CO2 + 1-Deoxy-D-xylulose  (cytosol)

161. thiazole synthesis from xylulose (rxn10816)
   L-Tyrosine + L-Cysteine + 1-Deoxy-D-xylulose -> H2O + CO2 + NH3 + Pyruvate + 2 H+ + 4-Methyl-5--2-hydroxyethyl-thiazole + 4-Hydroxy-benzylalcohol  (cytosol)

162. rxn90004, EC 2.7.1.40
   Pyruvate + dCTP <-> Phosphoenolpyruvate + dCDP  (cytosol)

163. UTP:pyruvate O2-phosphotransferase (rxn00460), EC 2.7.1.40
   UDP + Phosphoenolpyruvate -> Pyruvate + UTP  (cytosol)

164. rxn90005, EC 2.7.1.40
   Pyruvate + TTP <-> Phosphoenolpyruvate + dTDP  (cytosol)

165. ITP:pyruvate O2-phosphotransferase (rxn00517), EC 2.7.1.40
   Phosphoenolpyruvate + IDP -> Pyruvate + ITP  (cytosol)

166. ITP:D-fructose-6-phosphate 1-phosphotransferase (rxn00557), EC 2.7.1.11
   ITP + D-fructose-6-phosphate -> IDP + D-fructose-1,6-bisphosphate  (cytosol)

167. adentylate kinase (ITP) (rxn08067), EC 2.7.4.3
   AMP + ITP <-> ADP + IDP  (cytosol)

168. ITP:Sedoheptulose 7-phosphate 1-phosphotransferase (rxn01348), EC 2.7.1.11
   ITP + Sedoheptulose7-phosphate -> IDP + Sedoheptulose 1,7-bisphosphate  (cytosol)

169. UTP:D-fructose-6-phosphate 1-phosphotransferase (rxn00556), EC 2.7.1.11
   UTP + D-fructose-6-phosphate -> UDP + D-fructose-1,6-bisphosphate  (cytosol)

170. UTP:Sedoheptulose 7-phosphate 1-phosphotransferase (rxn01347), EC 2.7.1.11
   UTP + Sedoheptulose7-phosphate -> UDP + Sedoheptulose 1,7-bisphosphate  (cytosol)

171. UDP-N-acetylglucosamine diphosphorylase (rxn09486), EC 2.7.7.23
   UTP + N-Acetyl-D-glucosamine1-phosphate <-> PPi + UDP-N-acetyl-D-galactosamine  (cytosol)

172. UDP-N-acetyl-D-galactosamine:D-glucuronyl-N-acetyl-1,3-beta-D- (rxn06741), EC 2.4.1.175
   UDP-N-acetyl-D-galactosamine + D-Glucuronyl-N-acetyl-1,3-beta-D-galactosaminylproteoglycan <-> UDP + N-Acetyl-beta-D-galactosaminyl-1,4-beta-D-glucuronyl-N-acetyl-1,3- beta-D-galactosaminylproteoglycan  (cytosol)

173. UDP-N-acetyl-D-galactosamine pyrophosphohydrolase (periplasm) (rxn09340), EC 3.6.1.45
   H2O + UDP-N-acetyl-D-galactosamine -> UMP + N-Acetyl-D-galactosamine 1-phosphate  (cytosol)

174. UDPMurAc(oyl-L-Ala-D-gamma-Glu-L-Lys-D-Ala-D-Ala):undecaprenyl- (rxn03902), EC 2.7.8.13
   Undecaprenylphosphate + UDP-N-acetylmuramoyl-L-alanyl-D-glutamyl-L-lysyl-D-alanyl-D-alanine <-> UMP + N-acetylmuramoyl-L-alanyl-D-glutamyl-L-lysyl-D-alanyl-D-alanine-diphosphoundecaprenol  (cytosol)

175. UDP-N-acetylglucosamine-N-acetylmuramyl-(pentapeptide)pyrophosphoryl-undecaprenol N-acetylglucosamine transferase (rxn03405), EC 2.4.1.227
   UDP-N-acetylglucosamine + N-acetylmuramoyl-L-alanyl-D-glutamyl-L-lysyl-D-alanyl-D-alanine-diphosphoundecaprenol <-> UDP + Undecaprenyl-diphospho-N-acetylmuramoyl-(N-acetylglucosamine)-L-alanyl-D-glutamyl-L-lysyl-D-alanyl-D-alanine  (cytosol)

176. Undecaprenyl-diphospho-N-acetylmuramoyl-(N-acetylglucosamine)- (rxn03406), EC 6.3.1.2
   ATP + NH3 + Undecaprenyl-diphospho-N-acetylmuramoyl-(N-acetylglucosamine)-L-alanyl-D-glutamyl-L-lysyl-D-alanyl-D-alanine -> ADP + Phosphate + H+ + Undecaprenyl-diphospho-N-acetylmuramoyl-(N-acetylglucosamine)-L-alanyl-D-glutaminyl-L-lysyl-D-alanyl-D-alanine  (cytosol)

177. CTP:Sedoheptulose 7-phosphate 1-phosphotransferase (rxn01346), EC 2.7.1.11
   CTP + Sedoheptulose7-phosphate -> CDP + Sedoheptulose 1,7-bisphosphate  (cytosol)

178. ribonucleoside-triphosphate reductase (CTP) (flavodoxin) (rxn09237)
   CTP + flavodoxin (reduced) <-> H2O + dCTP + flavodoxin (oxidized)  (cytosol)

179. flavodoxin reductase (NADPH) (rxn08519), EC 1.18.1.2
   NADPH + H+ + flavodoxin (oxidized) <-> NADP + flavodoxin (reduced)  (cytosol)

180. ribonucleoside-triphosphate reductase (ATP) (flavodoxin) (rxn09235)
   ATP + flavodoxin (reduced) <-> H2O + dATP + flavodoxin (oxidized)  (cytosol)

181. rxn90003, EC 2.7.2.3
   H+ + dATP + 3-Phosphoglycerate <-> dADP + 1,3-Bisphospho-D-glycerate  (cytosol)

182. rxn90002, EC 2.7.2.3
   H+ + 3-Phosphoglycerate + dGTP <-> 1,3-Bisphospho-D-glycerate + dGDP  (cytosol)

183. phosphopantothenate-cysteine ligase (rxn10003), EC 6.3.2.5
   CTP + L-Cysteine + 4-phosphopantothenate -> Phosphate + H+ + CDP + (R)-4'-Phosphopantothenoyl-L-cysteine  (cytosol)

184. D-Mannose-6-phosphate ketol-isomerase (rxn00559), EC 5.3.1.8
   D-mannose-6-phosphate <-> D-fructose-6-phosphate  (cytosol)

185. Glucosamine-6-phosphate deaminase (rxn13141)
   H2O + D-Glucosamine1-phosphate <-> NH3 + D-fructose-6-phosphate  (cytosol)

186. trans-1,2-dihydrobenzene-1,2-diol:NADP+ oxidoreductase (rxn00585), EC 1.3.1.20
   NADP + trans-1,2-Dihydrobenzene-1,2-diol -> NADPH + H+ + Catechol  (cytosol)

187. Glycerophosphodiester glycerophosphohydrolase (rxn00622), EC 3.1.4.46
   H2O + Glycerophosphodiester -> Alcohol + Glycerol-3-phosphate  (cytosol)

188. thiol-containing-reductant:hydroperoxide oxidoreductase (rxn12013), EC 1.11.1.15
   H2O + Alcohol + R-S-S-R -> 2 RSH + ROOH  (cytosol)

189. thiol-containing-reductant:hydroperoxide oxidoreductase (rxn07199), EC 1.11.1.15
   2 RSH + ROOH <-> H2O + ROH + R-S-S-R  (cytosol)

190. Glycerone phosphate phosphohydrolase (alkaline optimum) (rxn00743), EC 3.1.3.1
   H2O + Glycerone-phosphate -> Phosphate + H+ + Glycerone  (cytosol)

191. Dethiobiotin:sulfur sulfurtransferase (rxn00796), EC 2.8.1.6
   2 S + Dethiobiotin -> BIOT + H2S  (cytosol)

192. Biotin:apo-[acetyl-CoA:carbondioxide ligase (ADP-forming)] ligase (rxn06726), EC 6.3.4.15
   ATP + H+ + BIOT + Apo-[acetyl-CoA carboxylase] -> PPi + AMP + Holo-[acetyl-CoA carboxylase]  (cytosol)

193. protein N6-(octanoyl)lysine:sulfur sulfurtransferase (rxn07581), EC 2.8.1.8
   2 S-Adenosyl-L-methionine + 2 H2S + Protein N6-(octanoyl)lysine -> 2 L-Methionine + 2 5'-Deoxyadenosine + Protein N6-(lipoyl)lysine  (cytosol)

194. Formate acetyltransferase-glycine (rxn06768), EC 1.97.1.4
   S-Adenosyl-L-methionine + Dihydroflavodoxin + [Formate C-acetyltransferase]-glycine <-> L-Methionine + 5'-Deoxyadenosine + Flavodoxin semiquinone + [Formate C-acetyltransferase]-glycin-2-yl radical  (cytosol)

195. L-methionine:thioredoxin-disulfide S-oxidoreductase (rxn07437), EC 1.8.4.11, 1.8.4.13
   H2O + L-Methionine + trdox <-> trdrd + L-Methionine (S)-S-oxide  (cytosol)

196. APSPTi (rxn05256), EC 1.8.4.10
   APS + trdrd -> AMP + Sulfite + trdox  (cytosol)

197. peptide-L-methionine:thioredoxin-disulfide S-oxidoreductase (rxn06595), EC 1.8.4.11
   H2O + trdox + Peptide-L-methionine <-> trdrd + Peptide-L-methionine (S)-S-oxide  (cytosol)

198. 2'-Deoxyribonucleoside diphosphate:oxidized-thioredoxin (rxn06641), EC 1.17.4.1
   trdrd + Ribonucleoside diphosphate -> H2O + 2'-Deoxyribonucleoside diphosphate + trdox  (cytosol)

199. peptide-methionine:thioredoxin-disulfide S-oxidoreductase (rxn07438), EC 1.8.4.12
   H2O + trdox + Peptide-L-methionine <-> trdrd + Peptide-L-methionine (R)-S-oxide  (cytosol)

200. 2'-Deoxyribonucleoside triphosphate:oxydized-thioredoxin (rxn06648), EC 1.17.4.2
   Ribonucleoside triphosphate + trdrd -> H2O + 2'-Deoxyribonucleoside triphosphate + trdox  (cytosol)

201. Aminotransferase (rxn11347)
   L-Methionine + 3MOP <-> L-Isoleucine + 4-methylthio 2-oxobutyrate  (cytosol)

202. D-Galactose:NAD+ 1-oxidoreductase (rxn00809), EC 1.1.1.21
   NADH + Dulcose -> NAD + 3 H+ + Galactose  (cytosol)

203. aldose-1-epimerase (rxn08582), EC 5.1.3.3
   beta D-Galactose <-> Galactose  (cytosol)

204. D-Galactose:NADP+ 1-oxidoreductase (rxn00811), EC 1.1.1.21
   NADPH + Dulcose -> NADP + 3 H+ + Galactose  (cytosol)

205. sn-Glycero-3-phospho-1-inositol glycerophosphohydrolase (rxn00889), EC 3.1.4.44, 3.1.4.46
   H2O + sn-glycero-3-Phospho-1-inositol -> Glycerol-3-phosphate + L-Inositol  (cytosol)

206. S-(5-deoxy-D-ribos-5-yl)-L-homocysteine homocysteine-lyase (rxn00955), EC 4.4.1.21
   H2O + S-Ribosylhomocysteine -> D-Ribose + Homocysteine  (cytosol)

207. Lactose 6-phosphate galactohydrolase (rxn01228), EC 3.2.1.23
   H2O + Lactose-6-phosphate -> Phosphate + H+ + LACT  (cytosol)

208. Lactose galactohydrolase (rxn00816), EC 3.2.1.108, 3.2.1.23
   H2O + LACT -> D-Glucose + Galactose  (cytosol)

209. Amylomaltase (maltohexaose) (rxn08129), EC 2.4.1.25
   Maltose + Maltohexaose <-> D-Glucose + Maltoheptaose  (cytosol)

210. Glucokinase (rxn09502), EC 2.7.1.2
   ATP + D-Glucose -> ADP + beta-D-Glucose 6-phosphate  (cytosol)

211. Pyrimidine-5'-nucleotide phosphoribo(deoxyribo)hydrolase (rxn01562), EC 3.2.2.10
   H2O + Pyrimidine 5'-nucleotide -> 3 H+ + ribose-5-phosphate + Pyrimidine  (cytosol)

212. D-Sedoheptulose-7-phosphate:thiamin diphosphate (rxn04678), EC 2.2.1.1
   TPP + Sedoheptulose7-phosphate <-> ribose-5-phosphate + 2-(1,2-Dihydroxyethyl)-TPP  (cytosol)

213. D-xylulose-5-phosphate:thiamin diphosphate (rxn04676), EC 2.2.1.1, 2.2.1.3
   TPP + D-Xylulose5-phosphate <-> Glyceraldehyde3-phosphate + 2-(1,2-Dihydroxyethyl)-TPP  (cytosol)

214. Purine nucleoside:orthophosphate ribosyltransferase (rxn01684), EC 2.4.2.1
   Phosphate + H+ + Nebularine <-> Purine + Ribose 1-phosphate  (cytosol)

215. Shikimate:NADP+ 5-oxidoreductase (rxn01741), EC 1.1.1.25
   NADPH + H+ + 5-Dehydroshikimate -> NADP + Shikimate  (cytosol)

216. Lactaldehyde:NAD+ 1-oxidoreductase (rxn01835), EC 1.1.1.21
   NADH + H+ + 2-Oxopropanal -> NAD + Lactaldehyde  (cytosol)

217. Propane-1,2-diol:NAD+ 1-oxidoreductase (rxn01879), EC 1.1.1.21
   NADPH + H+ + Lactaldehyde -> NADP + 1,2-Propanediol  (cytosol)

218. 5alpha-cholestan-3-one:NADP+ delta7-oxidoreductase (rxn01901), EC 1.3.1.22
   NADPH + H+ + Cholestenone -> NADP + 5alpha-Cholestan-3-one  (cytosol)

219. Hydorogen-peroxide:hydrogen-peroxide oxidoreductase (rxn01932), EC 1.11.1.6
   3 O2 + 2 3-Hydroxyanthranilate -> 3 H2O2 + Cinnavalininate  (cytosol)

220. D-O-Phosphoserine phosphohydrolase (rxn02046), EC 3.1.3.3
   H2O + D-O-Phosphoserine -> Phosphate + H+ + D-Serine  (cytosol)

221. 2-Propyn-1-al:NAD+ oxidoreductase (rxn02106), EC 1.2.1.3
   H2O + NAD + 2-Propyn-1-al -> NADH + 2 H+ + Propynoate  (cytosol)

222. dTDPglucose 4-epimerase (rxn02138), EC 5.1.3.2
   dTDPglucose <-> dTDP-galactose  (cytosol)

223. 3'-Ribonucleotide phosphohydrolase (rxn02195), EC 3.1.3.6
   H2O + 3'-Ribonucleotide -> Phosphate + H+ + Ribonucleoside  (cytosol)

224. Nucleoside-2',3'-cyclic-phosphate 3'-nucleotidohydrolase (rxn02454), EC 3.1.4.16
   H2O + 2',3'-Cyclic nucleotide -> Nucleoside 3'-phosphate  (cytosol)

225. Galactosylglycerol galactohydrolase (rxn02581), EC 3.2.1.23
   H2O + Galactosylglycerol -> Glycerol + Galactose  (cytosol)

226. (S,S)-Butane-2,3-diol:NAD+ oxidoreductase (rxn02632), EC 1.1.1.76
   NAD + (S,S)-2,3-Butanediol <-> NADH + H+ + (S)-Acetoin  (cytosol)

227. Digalactosylceramide galactohydrolase (rxn02822), EC 3.2.1.22
   H2O + Digalactosylceramide -> Galactose + Cerebroside  (cytosol)

228. L-Glutaminyl-peptide gamma-gluramyltransferase (cyclizing) (rxn02849), EC 2.3.2.5
   H+ + L-Glutaminyl-peptide -> NH3 + 5-Oxoprolyl-peptide  (cytosol)

229. N-Acetylmuramoyl-Ala amidohydrolase (rxn02875), EC 3.5.1.28
   H2O + N-Acetylmuramoyl-Ala <-> L-Alanine + N-Acetyl-D-muramoate  (cytosol)

230. N-Acetylmuramoyl-Ala amidohydrolase (rxn14346), EC 3.5.1.28
   H2O + N-Acetylmuramoyl-Ala <-> L-Alanine + N-Acetylmuramate  (cytosol)

231. O-Succinylbenzoyl-CoA 1,4-dihydroxy-2-naphthoate-lyase (rxn02898), EC 4.1.3.36
   Succinylbenzoyl-CoA -> CoA + 1-4-Dihydroxy-2-naphthoate  (cytosol)

232. Trihexosylceramide N-acetylhexosaminohydrolase (rxn02922), EC 3.2.1.52
   H2O + Globoside -> N-Acetyl-D-chondrosamine + Trihexosylceramide  (cytosol)

233. 3-Phospho-D-erythronate hydro-lyase (rxn02936), EC 4.2.1.11
   3-Phospho-D-erythronate <-> H2O + Phosphoenol-4-deoxy-3-tetrulosonate  (cytosol)

234. 3alpha,7alpha-Dihydroxy-5beta-cholestan-26-al:NAD+ oxidoreductase (rxn03106), EC 1.2.1.3
   H2O + NAD + 3alpha,7alpha-Dihydroxy-5beta-cholestan-26-al -> NADH + 2 H+ + 3alpha,7alpha-Dihydroxy-5beta-cholestanate  (cytosol)

235. rxn03129, EC 1.3.99.-
   FADH2 + 3alpha,7alpha-Dihydroxy-5beta-cholest-24-enoyl-CoA -> FAD + 3alpha,7alpha-Dihydroxy-5beta-cholestanoyl-CoA  (cytosol)

236. rxn03148, EC 1.3.99.-
   FADH2 + 3alpha,7alpha,12alpha-Trihydroxy-5beta-cholest-24-enoyl-CoA -> FAD + 3alpha,7alpha,12alpha-Trihydroxy-5beta-cholestanoyl-CoA  (cytosol)

237. ATP:L-methione S-adenosyltransferase (rxn03264), EC 2.5.1.6
   H2O + ATP + Selenomethionine <-> Phosphate + PPi + Se-Adenosylselenomethionine  (cytosol)

238. dTDP-6-deoxy-L-mannose:NADP+ 4-oxidoreductase (rxn03269), EC 1.1.1.133
   NADPH + H+ + GDP-4-oxo-L-rhamnose -> NADP + GDP-L-rhamnose  (cytosol)

239. Se-Adenosylselenohomocysteine hydrolase (rxn03378), EC 3.3.1.1
   H2O + Se-Adenosylselenohomocysteine <-> Adenosine + Selenohomocysteine  (cytosol)

240. Undecaprenyl-diphospho-N-acetylmuramoyl-(N-acetylglucosamine)- (rxn03409), EC 6.3.1.2
   ATP + NH3 + Undecaprenyl-diphospho-N-acetylmuramoyl--N-acetylglucosamine-L-ala-D-glu-meso-2-6-diaminopimeloyl-D-ala-D-ala -> ADP + Phosphate + H+ + Undecaprenyl-diphospho-N-acetylmuramoyl-(N-acetylglucosamine)-L-alanyl-D-glutaminyl-meso-2,6-diaminopimeloyl-D-alanyl-D-alanine  (cytosol)

241. Gal-beta1->3GalNAc-beta1->4Gal-beta1->4Glc-beta1->1'Cer (rxn03462), EC 3.2.1.23
   H2O + GA1 -> Galactose + GA2  (cytosol)

242. beta-D-Galactosyl-1,4-beta-D-glucosylceramide (rxn02495), EC 3.2.1.52
   H2O + GA2 -> N-Acetyl-D-chondrosamine + LacCer  (cytosol)

243. Acylneuraminyl hydrolase (rxn03465), EC 3.2.1.18
   H2O + GQ1 -> Neu5Ac + GT1b  (cytosol)

244. rxn03467, EC 3.2.1.18
   H2O + GT1b -> Neu5Ac + GD1b  (cytosol)

245. ADPglucose:sn-glycerol-3-phosphate 2-beta-D-glucosyltransferase (rxn03553), EC 1.2.1.3
   H2O + 3-Chloroallyl aldehyde -> 3 H+ + cis-3-Chloroacrylic acid  (cytosol)

246. L-serine:NADP+ 3-oxidoreductase (rxn04137), EC 1.1.1.276
   NADPH + H+ + 2-Aminomalonate semialdehyde -> NADP + L-Serine  (cytosol)

247. 2,3-Dihydroxybenzoate:L-serine ligase (rxn01097), EC 6.3.2.14
   ATP + L-Serine + 2,3-Dihydroxybenzoate -> ADP + Phosphate + H+ + 2,3-Dihydroxy-N-benzoyl-L-serine  (cytosol)

248. 2,3-Dihydroxybenzoate:L-serine ligase (rxn01098), EC 6.3.2.14
   ATP + L-Serine + 2,3-Dihydroxybenzoate -> PPi + AMP + 2,3-Dihydroxy-N-benzoyl-L-serine  (cytosol)

249. Phosphatidylserine syntase (n-C12:0) (rxn09205), EC 2.7.8.8
   L-Serine + CDP-1,2-didodecanoylglycerol -> CMP + H+ + phosphatidylserine didodecanoyl  (cytosol)

250. Phosphatidylserine syntase (n-C14:0) (rxn09206), EC 2.7.8.8
   L-Serine + CDP-1,2-ditetradecanoylglycerol -> CMP + H+ + phosphatidylserine ditetradecanoyl  (cytosol)

251. Phosphatidylserine syntase (n-C14:1) (rxn09207), EC 2.7.8.8
   L-Serine + CDP-1,2-ditetradec-7-enoylglycerol -> CMP + H+ + phosphatidylserine ditetradec-7-enoyl  (cytosol)

252. Phosphatidylserine syntase (n-C16:0) (rxn09208), EC 2.7.8.8
   L-Serine + CDP-1,2-dihexadecanoylglycerol -> CMP + H+ + phosphatidylserine dihexadecanoyl  (cytosol)

253. Phosphatidylserine syntase (n-C16:1) (rxn09209), EC 2.7.8.8
   L-Serine + CDP-1,2-dihexadec-9-enoylglycerol -> CMP + H+ + phosphatidylserine dihexadec-9-enoyl  (cytosol)

254. Phosphatidylserine syntase (n-C18:0) (rxn09210), EC 2.7.8.8
   L-Serine + CDP-1,2-dioctadecanoylglycerol -> CMP + H+ + phosphatidylserine dioctadecanoyl  (cytosol)

255. Phosphatidylserine syntase (n-C18:1) (rxn09211), EC 2.7.8.8
   L-Serine + CDP-1,2-dioctadec-11-enoylglycerol -> CMP + H+ + phosphatidylserine dioctadec-11-enoyl  (cytosol)

256. Phosphatidylserine syntase (Ecoli) (rxn10111), EC 2.7.8.8
   L-Serine + CDP-diacylglycerol -> CMP + phosphatidylserine (Ecoli)  (cytosol)

257. Phosphatidylserine decarboxylase (Ecoli) (rxn10110), EC 4.1.1.65
   H+ + phosphatidylserine (Ecoli) -> CO2 + Phosphatidylethanolamine (Ecoli)  (cytosol)

258. isoheptadecanoyl-CDPdiacylglycerol-serine O-phosphatidyltransferase (rxn10226), EC 2.7.8.8
   L-Serine + CDP-1,2-diisoheptadecanoylglycerol -> CMP + H+ + Diisoheptadecanoylphosphatidylserine  (cytosol)

259. anteisoheptadecanoyl-CDPdiacylglycerol-serine O-phosphatidyltransferase (rxn10227), EC 2.7.8.8
   L-Serine + CDP-1,2-dianteisoheptadecanoylglycerol -> CMP + H+ + Dianteisoheptadecanoylphosphatidylserine  (cytosol)

260. isotetradecanoyl-CDPdiacylglycerol-serine O-phosphatidyltransferase (rxn10228), EC 2.7.8.8
   L-Serine + CDP-1,2-diisotetradecanoylglycerol -> CMP + H+ + Diisotetradecanoylphosphatidylserine  (cytosol)

261. isopentadecanoyl-CDPdiacylglycerol-serine O-phosphatidyltransferase (rxn10229), EC 2.7.8.8
   L-Serine + CDP-1,2-diisopentadecanoylglycerol -> CMP + H+ + Diisopentadecanoylphosphatidylserine  (cytosol)

262. anteisopentadecanoyl-CDPdiacylglycerol-serine O-phosphatidyltransferase (rxn10230), EC 2.7.8.8
   L-Serine + CDP-1,2-dianteisopentadecanoylglycerol -> CMP + H+ + Dianteisopentadecanoylphosphatidylserine  (cytosol)

263. isohexadecanoyl-CDPdiacylglycerol-serine O-phosphatidyltransferase (rxn10231), EC 2.7.8.8
   L-Serine + CDP-1,2-diisohexadecanoylglycerol -> CMP + H+ + Diisohexadecanoylphosphatidylserine  (cytosol)

264. rxn04866, EC 1.1.1.271
   NADPH + H+ + GDP-4-keto-6-L-deoxygalactose -> NADP + GDP-L-fucose  (cytosol)

265. CoA:NADP+ oxidoreductase (rxn04960), EC 1.8.1.14
   NADPH + H+ + CoA-disulfide -> NADP + 2 CoA  (cytosol)

266. di-trans,poly-cis-decaprenyl-diphosphate:isopentenyl-diphosphate (rxn05030), EC 2.5.1.31
   Isopentenyldiphosphate + all trans Decaprenyl diphosphate -> PPi + Bactoprenyl diphosphate  (cytosol)

267. murein polymerizing transglycosylase 2 (three linked units) (rxn08958)
   Undecaprenyl-diphospho-N-acetylmuramoyl--N-acetylglucosamine-L-ala-D-glu-meso-2-6-diaminopimeloyl-D-ala-D-ala + two linked disacharide pentapeptide murein units (uncrosslinked, middle of chain) <-> Bactoprenyl diphosphate + three linked disacharide pentapeptide murein units (uncrosslinked, middle of chain)  (cytosol)

268. murein crosslinking transpeptidase 1A:(A2pm->D-ala) (periplasm) (rxn08889)
   three linked disacharide pentapeptide murein units (uncrosslinked, middle of chain) <-> 2 D-Alanine + three disacharide linked murein units (pentapeptide crosslinked tetrapeptide (A2pm->D-ala) tetrapeptide corsslinked tetrapeptide (A2pm->D-ala)) (middle of chain)  (cytosol)

269. murein D,D-carboxypeptidase (murein5px4p) (periplasm) (rxn08890), EC 3.4.16.4
   H2O + two disacharide linked murein units, pentapeptide crosslinked tetrapeptide (A2pm->D-ala) (middle of chain) <-> D-Alanine + two disacharide linked murein units, tetrapeptide corsslinked tetrapeptide (A2pm->D-ala) (middle of chain)  (cytosol)

270. murein D,D-carboxypeptidase (murein5px4px4p) (periplasm) (rxn08891), EC 3.4.16.4
   H2O + three disacharide linked murein units (pentapeptide crosslinked tetrapeptide (A2pm->D-ala) tetrapeptide corsslinked tetrapeptide (A2pm->D-ala)) (middle of chain) <-> D-Alanine + three disacharide linked murein units (tetrapeptide crosslinked tetrapeptide (A2pm->D-ala) & tetrapeptide corsslinked tetrapeptide (A2pm->D-ala)) (middle of chain)  (cytosol)

271. murein D,D-carboxypeptidase (murein5p5p) (periplasm) (rxn08892), EC 3.4.16.4
   H2O + two linked disacharide pentapeptide murein units (uncrosslinked, middle of chain) <-> D-Alanine + two linked disacharide pentapeptide and tetrapeptide murein units (uncrosslinked, middle of chain)  (cytosol)

272. murein D,D-carboxypeptidase (murein5p4p) (periplasm) (rxn08893), EC 3.4.16.4
   H2O + two linked disacharide pentapeptide and tetrapeptide murein units (uncrosslinked, middle of chain) <-> D-Alanine + two linked disacharide tetrapeptide murein units (uncrosslinked, middle of chain)  (cytosol)

273. murein D,D-carboxypeptidase (murein5p3p) (periplasm) (rxn08894), EC 3.4.16.4
   H2O + two linked disacharide pentapeptide and tripeptide murein units (uncrosslinked, middle of chain) <-> D-Alanine + two linked disacharide tetrapeptide and tripeptide murein units (uncrosslinked, middle of chain)  (cytosol)

274. murein L,D-carboxypeptidase (murein4p4p) (periplasm) (rxn08927), EC 3.4.17.13
   H2O + two linked disacharide tetrapeptide murein units (uncrosslinked, middle of chain) <-> D-Alanine + two linked disacharide tetrapeptide and tripeptide murein units (uncrosslinked, middle of chain)  (cytosol)

275. murein L,D-carboxypeptidase (murein4p3p) (periplasm) (rxn08929), EC 3.4.17.13
   H2O + two linked disacharide tetrapeptide and tripeptide murein units (uncrosslinked, middle of chain) <-> D-Alanine + two linked disacharide tripeptide murein units (uncrosslinked, middle of chain)  (cytosol)

276. D-alanine-poly(phosphoribitol) ligase (rxn10191), EC 6.1.1.13
   45 ATP + 45 D-Alanine + Prenol-45n teichoic acid -> 45 PPi + 45 AMP + Prenol-45n teichoic acid-alanine substituted  (cytosol)

277. murein D,D-endopeptidase (murein5px4p) (periplasm) (rxn08897)
   H2O + two disacharide linked murein units, pentapeptide crosslinked tetrapeptide (A2pm->D-ala) (middle of chain) <-> two linked disacharide pentapeptide and tetrapeptide murein units (uncrosslinked, middle of chain)  (cytosol)

278. 5'-ribonucleotide phosphohydrolase (rxn05050), EC 3.1.3.5
   H2O + 5'-Ribonucleotide -> Phosphate + H+ + Ribonucleoside  (cytosol)

279. KAS1 (rxn05274), EC 2.3.1.41
   10 NADPH + 14 H+ + 5 Malonyl-CoA + Isobutyryl-CoA -> 4 H2O + 10 NADP + 6 CoA + 5 CO2 + fa1  (cytosol)

280. FACOAL140(ISO) (rxn05247), EC 6.2.1.3
   ATP + CoA + H+ + fa1 -> PPi + AMP + fa1coa  (cytosol)

281. isotetradecanoyl-1-acylglycerol-3-phosphate O-acyltransferase (rxn10216), EC 2.3.1.51
   fa1coa + 1-isotetradecanoyl-sn-glycerol 3-phosphate -> CoA + 1,2-diisotetradecanoyl-sn-glycerol 3-phosphate  (cytosol)

282. fatty-acid--CoA ligase (Iso-C14:0) (rxn10404), EC 6.2.1.3
   ATP + CoA + H+ + fa1 -> PPi + AMP + Iso-C14:0 CoA  (cytosol)

283. KAS11 (rxn05275), EC 2.3.1.41
   12 NADPH + 17 H+ + 6 Malonyl-CoA + Isovaleryl-CoA -> 5 H2O + 12 NADP + 7 CoA + 6 CO2 + fa11  (cytosol)

284. FACOAL170(ISO) (rxn05252), EC 6.2.1.3
   ATP + CoA + H+ + fa11 -> PPi + AMP + fa11coa  (cytosol)

285. isoheptadecanoyl-1-acylglycerol-3-phosphate O-acyltransferase (rxn10214), EC 2.3.1.51
   fa11coa + 1-isoheptadecanoyl-sn-glycerol 3-phosphate -> CoA + 1,2-diisoheptadecanoyl-sn-glycerol 3-phosphate  (cytosol)

286. fatty-acid--CoA ligase (Iso-C17:0) (rxn10409), EC 6.2.1.3
   ATP + CoA + H+ + fa11 -> PPi + AMP + Iso-C17:0 CoA  (cytosol)

287. KAS12 (rxn05276), EC 2.3.1.41
   12 NADPH + 17 H+ + 6 Malonyl-CoA + 2-Methylbutyryl-CoA -> 5 H2O + 12 NADP + 7 CoA + 6 CO2 + fa12  (cytosol)

288. FACOAL170(anteiso) (rxn05251), EC 6.2.1.3
   ATP + CoA + H+ + fa12 -> PPi + AMP + fa12coa  (cytosol)

289. anteisoheptadecanoyl-1-acylglycerol-3-phosphate O-acyltransferase (rxn10215), EC 2.3.1.51
   fa12coa + 1-anteisoheptadecanoyl-sn-glycerol 3-phosphate -> CoA + 1,2-dianteisoheptadecanoyl-sn-glycerol 3-phosphate  (cytosol)

290. fatty-acid--CoA ligase (anteiso-C17:0) (rxn10408), EC 6.2.1.3
   ATP + CoA + H+ + fa12 -> PPi + AMP + Anteiso-C17:0 CoA  (cytosol)

291. KAS3 (rxn05278), EC 2.3.1.41
   10 NADPH + 14 H+ + 5 Malonyl-CoA + Isovaleryl-CoA -> 4 H2O + 10 NADP + 6 CoA + 5 CO2 + fa3  (cytosol)

292. FACOAL150(ISO) (rxn05249), EC 6.2.1.3
   ATP + CoA + H+ + fa3 -> PPi + AMP + fa3coa  (cytosol)

293. isopentadecanoyl-1-acylglycerol-3-phosphate O-acyltransferase (rxn10217), EC 2.3.1.51
   fa3coa + 1-isopentadecanoyl-sn-glycerol 3-phosphate -> CoA + 1,2-diisopentadecanoyl-sn-glycerol 3-phosphate  (cytosol)

294. fatty-acid--CoA ligase (Iso-C15:0) (rxn10406), EC 6.2.1.3
   ATP + CoA + H+ + fa3 -> PPi + AMP + Iso-C15:0 CoA  (cytosol)

295. KAS4 (rxn05279), EC 2.3.1.41
   10 NADPH + 14 H+ + 5 Malonyl-CoA + 2-Methylbutyryl-CoA -> 4 H2O + 10 NADP + 6 CoA + 5 CO2 + fa4  (cytosol)

296. FACOAL150(anteiso) (rxn05248), EC 6.2.1.3
   ATP + CoA + H+ + fa4 -> PPi + AMP + fa4coa  (cytosol)

297. anteisopentadecanoyl-1-acylglycerol-3-phosphate O-acyltransferase (rxn10218), EC 2.3.1.51
   fa4coa + 1-anteisopentadecanoyl-sn-glycerol 3-phosphate -> CoA + 1,2-dianteisopentadecanoyl-sn-glycerol 3-phosphate  (cytosol)

298. fatty-acid--CoA ligase (anteiso-C15:0) (rxn10405), EC 6.2.1.3
   ATP + CoA + H+ + fa4 -> PPi + AMP + Anteiso-C15:0 CoA  (cytosol)

299. KAS6 (rxn05280), EC 2.3.1.41
   12 NADPH + 17 H+ + 6 Malonyl-CoA + Isobutyryl-CoA -> 5 H2O + 12 NADP + 7 CoA + 6 CO2 + fa6  (cytosol)

300. FACOAL160(ISO) (rxn05250), EC 6.2.1.3
   ATP + CoA + H+ + fa6 -> PPi + AMP + fa6coa  (cytosol)

301. isohexadecanoyl-1-acylglycerol-3-phosphate O-acyltransferase (rxn10219), EC 2.3.1.51
   fa6coa + 1-isohexadecanoyl-sn-glycerol 3-phosphate -> CoA + 1,2-diisohexadecanoyl-sn-glycerol 3-phosphate  (cytosol)

302. fatty-acid--CoA ligase (Iso-C16:0) (rxn10407), EC 6.2.1.3
   ATP + CoA + H+ + fa6 -> PPi + AMP + Iso-C16:0 CoA  (cytosol)

303. Chloride:hydrogen-peroxide oxidoreductase (rxn05762), EC 1.11.1.10
   H2O2 + 2 Cl- + 2 RH <-> 2 H2O + 2 RCl  (cytosol)